Ribosome - Gordonia sp. KTR9
KEGG pathway gor03010
Organism: Gordonia sp. KTR9 (Prokaryotes > Bacteria > Actinomycetota > Gordonia)
Genes are placed on KEGG's reference pathway by orthology. The organism may not use every step.
Class: Genetic Information Processing > Translation

[Genes]
- KTR9_R001: 16S ribosomal RNA [K01977]
- KTR9_R006: 16S ribosomal RNA [K01977]
- KTR9_R009: 16S ribosomal RNA [K01977]
- KTR9_R002: 23S ribosomal RNA [K01980]
- KTR9_R005: 23S ribosomal RNA [K01980]
- KTR9_R008: 23S ribosomal RNA [K01980]
- KTR9_R003: 5S ribosomal RNA [K01985]
- KTR9_R004: 5S ribosomal RNA [K01985]
- KTR9_R007: 5S ribosomal RNA [K01985]
- KTR9_2749: Ribosomal protein S1 [K02945]
- KTR9_2034: Ribosomal protein S2 [K02967]
- KTR9_3711: Ribosomal protein S3 [K02982]
- KTR9_3637: Ribosomal protein S4-related protein [K02986]
- KTR9_3653: Ribosomal protein S5 [K02988]
- KTR9_4602: Ribosomal protein S6 [K02990]
- KTR9_3758: Ribosomal protein S7 [K02992]
- KTR9_3656: Ribosomal protein S8 [K02994]
- KTR9_1645: 30S Ribosomal protein S9 [K02996]
- KTR9_3718: Ribosomal protein S10 [K02946]
- KTR9_3638: Ribosomal protein S11 [K02948]
- KTR9_3759: Ribosomal protein S12 [K02950]
- KTR9_3639: Ribosomal protein S13 [K02952]
- KTR9_0018: Ribosomal protein S14 [K02954]
- KTR9_3675: Ribosomal protein S14 [K02954]
- KTR9_2086: Ribosomal protein S15P/S13E [K02956]
- KTR9_2014: Ribosomal protein S16 [K02959]
- KTR9_3708: Ribosomal protein S17 [K02961]
- KTR9_0019: Ribosomal protein S18 [K02963]
- KTR9_4600: Ribosomal protein S18 [K02963]
- KTR9_3713: Ribosomal protein S19 [K02965]
- KTR9_3219: Ribosomal protein S20 [K02968]
- KTR9_0974: Ribosomal protein L1 [K02863]
- KTR9_3714: Ribosomal protein L2 [K02886]
- KTR9_3717: Ribosomal protein L3 [K02906]
- KTR9_3716: Ribosomal protein L4 [K02926]
- KTR9_3676: Ribosomal protein L5 [K02931]
- KTR9_3655: Ribosomal protein L6P/L9E [K02933]
- KTR9_4599: Ribosomal protein L9 [K02939]
- KTR9_0997: Ribosomal protein L10 [K02864]
- KTR9_0973: Ribosomal protein L11 [K02867]
- KTR9_0998: Ribosomal protein L7/L12 [K02935]
- KTR9_1644: Ribosomal protein L13 [K02871]
- KTR9_3678: Ribosomal protein L14 [K02874]
- KTR9_3651: Ribosomal protein L15 [K02876]
- KTR9_3710: Ribosomal protein L16/L10E [K02878]
- KTR9_3635: Ribosomal protein L17 [K02879]
- KTR9_3654: Ribosomal protein L18 [K02881]
- KTR9_2020: Ribosomal protein L19 [K02884]
- KTR9_2723: Ribosomal protein L20 [K02887]
- KTR9_1987: Ribosomal protein L21 [K02888]
- KTR9_3712: Ribosomal protein L22 [K02890]
- KTR9_3715: Ribosomal protein L23 [K02892]
- KTR9_3677: Ribosomal protein L24 [K02895]
- KTR9_1456: Ribosomal protein L25 (general stress protein Ctc) [K02897]
- KTR9_1988: Ribosomal protein L27 [K02899]
- KTR9_0016: Ribosomal protein L28 [K02902]
- KTR9_3240: Ribosomal protein L28 [K02902]
- KTR9_3709: Ribosomal protein L29 [K02904]
- KTR9_3652: Ribosomal protein L30/L7E [K02907]
- KTR9_0014: Ribosomal protein L31 [K02909]
- KTR9_1854: Ribosomal protein L31 [K02909]
- KTR9_1299: large subunit ribosomal protein L32 [K02911]
- KTR9_0017: Ribosomal protein L33 [K02913]
- KTR9_0969: Ribosomal protein L33 [K02913]
- KTR9_4760: Ribosomal protein L34 [K02914]
- KTR9_2724: Ribosomal protein L35 [K02916]
- KTR9_0843: hypothetical protein [K02919]
- KTR9_3640: hypothetical protein [K02919]
